Organism: Fragaria vesca
Source: MapMan bin assignment (PLAZA 5.0)

Genes assigned to this bin (11):
FvH4_1g01900, FvH4_1g26670, FvH4_1g29980, FvH4_3g12690, FvH4_3g30410, FvH4_4g33250, FvH4_4g33741, FvH4_5g22220, FvH4_5g26570, FvH4_6g17200, FvH4_7g11220

MapMan bin: RNA biosynthesis > transcriptional regulation > transcription factor (PLATZ)
Identifier: 15.5.41
Parent bin: RNA biosynthesis > transcriptional regulation
